Riboflavin/FAD biosynthesis in Halosolutus gelatinilyticus SQT-29-1

Genome GCF_023028105.1 (Euryarchaeota); 8 of 12 orthologous groups present.

- gch3, Archaeal GTP cyclohydrolase III (COG2429; EC 3.5.4.29): MUH00_RS15825 (WP_247000209.1, 253 aa)
- ArfB, 2-amino-5-formylamino-6-ribosylaminopyrimidin-4-one 5'-monophosphate deformylase (COG1402; EC 3.5.1.102): MUH00_RS09685 (WP_247003912.1, 245 aa), MUH00_RS15420 (WP_247000060.1, 263 aa), MUH00_RS21350 (WP_247004310.1, 267 aa)
- RibD2, 5-amino-6-(5-phosphoribosylamino)uracil reductase (COG1985; EC 1.1.1.193): MUH00_RS21695 (WP_247004943.1, 221 aa)
- RibB, 3,4-dihydroxy-2-butanone 4-phosphate synthase (COG0108; EC 4.1.99.12): MUH00_RS02700 (WP_247002236.1, 237 aa)
- RibE, 6,7-dimethyl-8-ribityllumazine synthase (COG0054; EC 2.5.1.78): MUH00_RS14425 (WP_246999715.1, 136 aa)
- RibC, Riboflavin synthase (COG0307; EC 2.5.1.9): MUH00_RS04840 (WP_247002635.1, 201 aa)
- RifK, Archaeal riboflavin kinase (COG1339; EC 2.7.1.161): MUH00_RS02695 (WP_247002235.1, 235 aa)
- RibL, FAD synthase (COG0615; EC 2.7.7.2): MUH00_RS07725 (WP_247003918.1, 146 aa), MUH00_RS17945 (WP_247000948.1, 143 aa)
Not found in this genome: ribA (COG0807), RibD1 (COG0117), RibCA (COG1731), RibF1 (COG0196)
